Ssrp1
Organism: Mus musculus (translated from human by orthology)
Identifier: Q08943
Protein name: FACT complex subunit SSRP1

Regulation collected from pathway and interaction resources:
1. Csnk2a1 (Casein kinase II subunit alpha) inhibits Ssrp1 [HINT, HPRD, HPRD-phos, IntAct, PhosphoNetworks, PhosphoPoint, PhosphoSite, SIGNOR, iPTMnet, phosphoELM; PMID 25852190, 35271311, 15659405, 17287340, 19007248, 20068231, 22113938]
2. Dzip3 inhibits Ssrp1 [SPIKE; PMID 18206970]
3. Hif1a (Hypoxia-inducible factor 1-alpha) regulates transcription of Ssrp1 [HTRIdb; PMID 19828020]
4. Phosphorylation at Ser510 by Csnk2a1 [HPRD, KEA, PhosphoNetworks, PhosphoSite, SIGNOR, phosphoELM; PMID 15659405]
5. Phosphorylation at Ser657 by Csnk2a1 [HPRD, KEA, PhosphoSite, SIGNOR, phosphoELM; PMID 15659405, 17287340, 19007248, 20068231]
6. Phosphorylation at Ser688 by Csnk2a1 [HPRD, KEA, PhosphoNetworks, PhosphoSite, SIGNOR, phosphoELM; PMID 15659405]
7. Binding partners, no direction known: Chd1 [BioGRID, HPRD; PMID 10199952]; Exosc10 [HPRD, SPIKE; PMID 15231747, 17145710]; Mcm2 [HINT, IntAct, SPIKE; PMID 16902406, 33961781, 35271311]; Mcm6 [HINT, IntAct, SPIKE; PMID 16902406, 35271311]; Mcm7 [HINT, IntAct, SPIKE; PMID 16902406, 35271311]; Mycbp [HPRD, SPIKE; PMID 16169070]; Ran [HPRD, SPIKE; PMID 12101123, 16189514]; Robo2 [HPRD, SPIKE; PMID 16169070, 16713569]; Spi1 [DIP, HPRD; PMID 7594592]; Supt16 [HINT, IntAct, SPIKE; PMID 10421373, 12393879, 16902406, 19214185, 31775157, 33961781, 35271311, 30021884]